L-lysine biosynthesis via DAP pathway in Solanum tuberosum

Class: Amino-acid biosynthesis. Proteins placed by automatic annotation (unreviewed entries).

Sub-pathway: (S)-tetrahydrodipicolinate from L-aspartate
Step 1 of 4: aspartate kinase (EC 2.7.2.4). Genes: LOC102596625 (M1C314)
  L-aspartate + ATP = 4-phospho-L-aspartate + ADP [RHEA:23776]
Step 1 of 4: aspartate kinase (EC 2.7.2.4); homoserine dehydrogenase (EC 1.1.1.3). Genes: LOC102605445 (M1D6Q4)
  L-aspartate + ATP = 4-phospho-L-aspartate + ADP [RHEA:23776]
  L-homoserine + NADP(+) = L-aspartate 4-semialdehyde + NADPH + H(+) [RHEA:15761]
Step 2 of 4: aspartate-semialdehyde dehydrogenase (EC 1.2.1.11). Genes: LOC102596301 (M1C340)
  L-aspartate 4-semialdehyde + phosphate + NADP(+) = 4-phospho-L-aspartate + NADPH + H(+) [RHEA:24284]
Step 3 of 4: 4-hydroxy-tetrahydrodipicolinate synthase (EC 4.3.3.7). Genes: LOC102581931 (M1BR01), LOC102582563 (M1CQK5)
  L-aspartate 4-semialdehyde + pyruvate = (2S,4S)-4-hydroxy-2,3,4,5-tetrahydrodipicolinate + H2O + H(+) [RHEA:34171]

Not placed at a step:
Other members. Genes: LOC102596625 (M1C313)
